Organism: Proteiniphilum saccharofermentans M36, genome GCF_900095135.1 (Bacteroidota); 18 of 23 orthologous groups of one pathway present.

- AroGA, 3-deoxy-D-arabino-heptulosonate 7-phosphate (DAHP) synthase (COG2876; EC 2.5.1.54): PSM36_RS16315 (WP_076931813.1, 359 aa)
  D-erythrose 4-phosphate + phosphoenolpyruvate + H2O = 7-phospho-2-dehydro-3-deoxy-D-arabino-heptonate + phosphate
- AroB, 3-dehydroquinate synthetase (COG0337; EC 4.2.3.4): PSM36_RS12080 (WP_076931110.1, 351 aa)
  7-phospho-2-dehydro-3-deoxy-D-arabino-heptonate = 3-dehydroquinate + phosphate
- AroQ, 3-dehydroquinate dehydratase (COG0757; EC 4.2.1.10): PSM36_RS02830 (WP_076928696.1, 142 aa)
  3-dehydroquinate = 3-dehydroshikimate + H2O
- AroE, Shikimate 5-dehydrogenase (COG0169; EC 1.1.1.25): PSM36_RS12745 (WP_076931245.1, 250 aa)
  shikimate + NADP(+) = 3-dehydroshikimate + NADPH + H(+)
- AroK, Shikimate kinase (COG0703; EC 2.7.1.71): PSM36_RS03305 (WP_076928821.1, 179 aa)
  shikimate + ATP = 3-phosphoshikimate + ADP + H(+)
- AroA, 5-enolpyruvylshikimate-3-phosphate synthase (COG0128; EC 2.5.1.19): PSM36_RS01140 (WP_076928426.1, 409 aa)
  3-phosphoshikimate + phosphoenolpyruvate = 5-O-(1-carboxyvinyl)-3-phosphoshikimate + phosphate
- AroC, Chorismate synthase (COG0082; EC 4.2.3.5): PSM36_RS06620 (WP_076930011.1, 357 aa)
  5-O-(1-carboxyvinyl)-3-phosphoshikimate = chorismate + phosphate
- PheA, Chorismate mutase (COG1605; EC 5.4.99.5): PSM36_RS16315 (WP_076931813.1, 359 aa)
  chorismate = prephenate
- PheA2, Prephenate dehydratase (COG0077; EC 4.2.1.51): PSM36_RS16305 (WP_076931811.1, 283 aa)
  prephenate + H(+) = 3-phenylpyruvate + CO2 + H2O
- TyrA, Prephenate dehydrogenase (COG0287; EC 1.3.1.12): PSM36_RS16320 (WP_076931814.1, 257 aa)
  prephenate + NAD(+) = 3-(4-hydroxyphenyl)pyruvate + CO2 + NADH
- TrpE, Anthranilate/para-aminobenzoate synthases component I (COG0147): PSM36_RS01050 (WP_076928412.1, 468 aa), PSM36_RS04240 (WP_232001515.1, 325 aa)
- PabA, Anthranilate/para-aminobenzoate synthase component II (glutamine amidotransferase) (COG0512): PSM36_RS01055 (WP_076928413.1, 189 aa)
- TrpD, Anthranilate phosphoribosyltransferase glycosyltransferase domain (COG0547; EC 2.4.2.18): PSM36_RS01060 (WP_076928414.1, 331 aa)
  N-(5-phospho-beta-D-ribosyl)anthranilate + diphosphate = 5-phospho-alpha-D-ribose 1-diphosphate + anthranilate
- TrpF, Phosphoribosylanthranilate isomerase (COG0135; EC 5.3.1.24): PSM36_RS01070 (WP_076928415.1, 203 aa)
  N-(5-phospho-beta-D-ribosyl)anthranilate = 1-(2-carboxyphenylamino)-1-deoxy-D-ribulose 5-phosphate
- TrpC, Indole-3-glycerol phosphate synthase (COG0134; EC 4.1.1.48): PSM36_RS01065 (WP_019539438.1, 265 aa)
  1-(2-carboxyphenylamino)-1-deoxy-D-ribulose 5-phosphate + H(+) = (1S,2R)-1-C-(indol-3-yl)glycerol 3-phosphate + CO2 + H2O
- TrpA, Tryptophan synthase alpha chain (COG0159; EC 4.2.1.20): PSM36_RS01075 (WP_076928416.1, 256 aa)
  (1S,2R)-1-C-(indol-3-yl)glycerol 3-phosphate + L-serine = D-glyceraldehyde 3-phosphate + L-tryptophan + H2O
- TrpB, Tryptophan synthase beta chain (COG0133; EC 4.2.1.20): PSM36_RS01045 (WP_076928411.1, 391 aa)
  (1S,2R)-1-C-(indol-3-yl)glycerol 3-phosphate + L-serine = D-glyceraldehyde 3-phosphate + L-tryptophan + H2O
- TrpB2, Predicted alternative tryptophan synthase beta-subunit (paralog of TrpB) (COG1350; EC 4.2.1.20): PSM36_RS11560 (WP_076931021.1, 451 aa)
  (1S,2R)-1-C-(indol-3-yl)glycerol 3-phosphate + L-serine = D-glyceraldehyde 3-phosphate + L-tryptophan + H2O
Not found in this genome: AroG1 (COG0722), AroG2 (COG3200), AroD (COG0710), AroK2 (COG1685), AroH (COG4401)

Pathway or system: Aromatic amino acid biosynthesis.
